Dimethylallyl diphosphate biosynthesis in Xenorhabdus kozodoii

Class: Isoprenoid biosynthesis. Proteins placed by automatic annotation (unreviewed entries).

Sub-pathway: dimethylallyl diphosphate from (2E)-4-hydroxy-3-methylbutenyl diphosphate
Step 1 of 1: 4-hydroxy-3-methylbut-2-enyl diphosphate reductase (EC 1.17.7.4). Genes: ispH (Xkoz_02817, A0A2D0L625)
  isopentenyl diphosphate + 2 oxidized [2Fe-2S]-[ferredoxin] + H2O = (2E)-4-hydroxy-3-methylbut-2-enyl diphosphate + 2 reduced [2Fe-2S]-[ferredoxin] + 2 H(+) [RHEA:24488]
  dimethylallyl diphosphate + 2 oxidized [2Fe-2S]-[ferredoxin] + H2O = (2E)-4-hydroxy-3-methylbut-2-enyl diphosphate + 2 reduced [2Fe-2S]-[ferredoxin] + 2 H(+) [RHEA:24825]
